Pantothenate/CoA biosynthesis in Ligilactobacillus salivarius

Genome GCF_900094615.1 (Bacilli); 5 of 13 orthologous groups present.

- PanE, Ketopantoate reductase (COG1893; EC 1.1.1.169): BQ1177_RS02325 (WP_003709717.1, 320 aa)
  (R)-pantoate + NADP(+) = 2-dehydropantoate + NADPH + H(+)
- CoaA, Pantothenate kinase (COG1072; EC 2.7.1.33): BQ1177_RS03115 (WP_011476408.1, 306 aa)
  (R)-pantothenate + ATP = (R)-4'-phosphopantothenate + ADP + H(+)
- CoaBC, Phosphopantothenoylcysteine synthetase (COG0452; EC 4.1.1.36;EC 6.3.2.5): BQ1177_RS07565 (WP_014568291.1, 399 aa)
  N-[(R)-4-phosphopantothenoyl]-L-cysteine + H(+) = (R)-4'-phosphopantetheine + CO2; (R)-4'-phosphopantothenate + L-cysteine + CTP = N-[(R)-4-phosphopantothenoyl]-L-cysteine + CMP + diphosphate + H(+)
- CoaD, Phosphopantetheine adenylyltransferase (COG0669; EC 2.7.7.3): BQ1177_RS07815 (WP_003702184.1, 160 aa)
  (R)-4'-phosphopantetheine + ATP + H(+) = 3'-dephospho-CoA + diphosphate
- CoaE, Dephospho-CoA kinase (COG0237; EC 2.7.1.24): BQ1177_RS06970 (WP_003705892.1, 201 aa)
  3'-dephospho-CoA + ATP = ADP + CoA + H(+)
Not found in this genome: PanB (COG0413), PanD (COG0853), GadA (COG0076), PanC (COG0414), aPPS (COG1701), PanK (COG5146), PoK (COG1829), CAB4 (COG1019)
